Pathway: Quorum sensing - Streptomyces sirii
KEGG pathway ssir02024
Organism: Streptomyces sirii (Prokaryotes > Bacteria > Actinomycetota > Streptomyces)
Genes are placed on KEGG's reference pathway by orthology. The organism may not use every step.
Only part of this genome's gene assignments is listed here.
Class: Cellular Processes > Cellular community - prokaryotes

Genes
* ribA (WAB15_06175): GTP cyclohydrolase II [K01497; EC 3.5.4.25]
* WAB15_00740: glutamate decarboxylase [K01580; EC 4.1.1.15]
* WAB15_09545: AMP-binding protein [K01897; EC 6.2.1.3]
* WAB15_15960: AMP-dependent synthetase/ligase [K01897; EC 6.2.1.3]
* WAB15_19075: AMP-dependent synthetase/ligase [K01897; EC 6.2.1.3]
* WAB15_11265: branched-chain amino acid ABC transporter substrate-binding protein [K01999]
* WAB15_25110: ABC transporter substrate-binding protein [K01999]
* secA (WAB15_16610): preprotein translocase subunit SecA [K03070; EC 7.4.2.8]
* secE (WAB15_18690): preprotein translocase subunit SecE [K03073]
* secG (WAB15_10980): preprotein translocase subunit SecG [K03075]
* secY (WAB15_02005): preprotein translocase subunit SecY [K03076]
* secY (WAB15_18515): preprotein translocase subunit SecY [K03076]
* ffh (WAB15_29150): signal recognition particle subunit SRP54 [K03106; EC 3.6.5.4]
* ftsY (WAB15_29120): fused signal recognition particle receptor [K03110]
* yajC (WAB15_08435): preprotein translocase subunit YajC [K03210]
* ribD (WAB15_08105): diaminohydroxyphosphoribosylaminopyrimidine deaminase / 5-amino-6-(5-phosphoribosylamino)uracil reductase [K11752; EC 3.5.4.26, 1.1.1.193]
